Organism: Brassica napus
Source: MapMan bin assignment (PLAZA 5.0)

Threonylcarbamoyl-AMP synthase (4):
A01p25030, A10p17780, C01p31260, C09p53290

KEOPS/EKC threonylcarbamoyl-AMP synthase complex (14):
A01p04020, A01p13940, A03p15430, A03p15460, A03p62890, A06p36610, A10p10530, C01p04340, C01p16980, C01p17110, C03p18020, C07p41870, C07p60590, C09p42750

Mitochondrial tRNA threonylcarbamoyl transferase (3):
C04p06180, C04p08020, A05p05250

TRNA (2):
A08p20250 C08p10580

MapMan bin: RNA processing > RNA modification > N6-threonylcarbamoylation
Identifier: 16.5.2
Parent bin: RNA processing > RNA modification
Child terms with annotated genes: RNA processing > RNA modification > N6-threonylcarbamoylation > threonylcarbamoyl-AMP synthase (SUA5) (4); RNA processing > RNA modification > N6-threonylcarbamoylation > KEOPS/EKC threonylcarbamoyl-AMP synthase complex (14); RNA processing > RNA modification > N6-threonylcarbamoylation > mitochondrial tRNA threonylcarbamoyl transferase (3); RNA processing > RNA modification > N6-threonylcarbamoylation > tRNA adenine-N6-methyltransferase (2)
